Organism: Paenibacillus methanolicus. Proteins placed by automatic annotation (unreviewed entries).

Sub-pathway: formate from pyruvate
Step 1 of 1: formate C-acetyltransferase (EC 2.3.1.54). Genes: BCM02_10947 (A0A5S5BXT3)
  formate + acetyl-CoA = pyruvate + CoA [RHEA:11844]

Pathway: pyruvate fermentation (fermentation) in Paenibacillus methanolicus.
